Organism: Oryza sativa Japonica Group
Source: MapMan bin assignment (MapMan store resource 541)

Nicotinate N-methyltransferase (1):
LOC4331197

Pyrophosphohydrolase (3):
LOC4336574, LOC4341595, LOC_Os02g13350

MapMan bin: Coenzyme metabolism > NAD/NADP biosynthesis > NAD homeostasis
Identifier: 7.9.6
Parent bin: Coenzyme metabolism > NAD/NADP biosynthesis
Child terms with annotated genes: Coenzyme metabolism > NAD/NADP biosynthesis > NAD homeostasis > nicotinate N-methyltransferase (NANMT) (1); Coenzyme metabolism > NAD/NADP biosynthesis > NAD homeostasis > pyrophosphohydrolase (NUDX) (3)
